One subsystem of EMBL GEMs Sporolactobacillus vineae DSM 21990 SL153, a genome-scale metabolic model of Sporolactobacillus vineae DSM 21990 SL153: 4 reactions and 4 genes.
The model file names no subsystems; reactions are grouped by the subsystem or pathway that their identifiers have in BiGG, VMH, KEGG or MetaCyc, so a group may be only a fragment of its pathway.

1. Gamma-hydroxybutyrate dehydrogenase (NADPH), EC 1.1.1.-, 1.1.1.
   H+ + NADPH + Succinic semialdehyde ⇌ Gamma-hydroxybutyrate + NADP+  (cytosol)
   Genes: WP_010631459.1

2. Isobutyryl-CoA mutase, EC 5.4.99.13
   Butanoyl-CoA ⇌ Isobutyryl-CoA  (cytosol)

3. Inositol 2-dehydrogenase, EC 1.1.1.18
   Myo-Inositol + NAD+ → H+ + NADH + 2-Inosose  (cytosol)
   Genes: WP_010631273.1

4. 3-oxoacid CoA-transferase (Succinyl-CoA: acetoacetate), EC 2.8.3.5
   Acetoacetate + Succinyl-CoA → Acetoacetyl-CoA + Succinate  (cytosol)
   Genes: WP_010632022.1 and WP_010632023.1

Genes: WP_010631459.1, WP_010631273.1, WP_010632022.1, WP_010632023.1

Subsystem: Central Metabolism